Fructose and mannose metabolism in Photobacterium phosphoreum
Subsystem of Photobacterium_phosphoreum_S48_bc43_testmultiplegenomes (TheMEMOLab/SalmonMicrobialGenomeAtlas_SMGA), a genome-scale metabolic model of Photobacterium phosphoreum. It holds 8 reactions and 12 genes.
The model file names no subsystems; reactions are grouped by the subsystem or pathway that their identifiers have in BiGG, VMH, KEGG or MetaCyc, so a group may be only a fragment of its pathway.

- D-Mannose 6-phosphate <=> D-Mannose 1-phosphate in the cytosol. D mannose 6 phosphate 1 6 phosphomutase (EC 5.4.2.8), encoded by Photobacterium_phosphoreum_S48_bc43__testmultiplegenomes.RAST.CDS.3878 or Photobacterium_phosphoreum_S48_bc43__testmultiplegenomes.RAST.CDS.3879 or Photobacterium_phosphoreum_S48_bc43__testmultiplegenomes.RAST.CDS.2706.
- GDP + D-Mannose 1-phosphate => Phosphate + GDP-D-mannose in the cytosol. GDP D mannose 1 phosphate guanylyltransferase (EC 2.7.7.22), encoded by Photobacterium_phosphoreum_S48_bc43__testmultiplegenomes.RAST.CDS.2707.
- GDP-D-mannose => H2O + GDP-4-dehydro-6-deoxy-D-mannose in the cytosol. GDP mannose 4 6 hydro lyase GDP 4 dehydro 6 deoxy D mannose forming (EC 4.2.1.47), encoded by Photobacterium_phosphoreum_S48_bc43__testmultiplegenomes.RAST.CDS.2711.
- NADP+ + GDP-L-fucose <=> H+ + NADPH + GDP-4-dehydro-6-deoxy-D-mannose in the cytosol. GDP L fucose NADP plus 4 oxidoreductase 3 5 epimerizing (EC 1.1.1.271), encoded by Photobacterium_phosphoreum_S48_bc43__testmultiplegenomes.RAST.CDS.2710 or Photobacterium_phosphoreum_S48_bc43__testmultiplegenomes.RAST.CDS.2709.
- GTP + D-Mannose 1-phosphate => Diphosphate + GDP-D-mannose in the cytosol. GTP alpha D mannose 1 phosphate guanylyltransferase (EC 2.7.7.13), encoded by Photobacterium_phosphoreum_S48_bc43__testmultiplegenomes.RAST.CDS.2707.
- ATP + D-Fructose 1-phosphate => H+ + ADP + D-Fructose 1,6-bisphosphate in the cytosol. ATP D fructose 1 phosphate 6 phosphotransferase (EC 2.7.1.56), encoded by Photobacterium_phosphoreum_S48_bc43__testmultiplegenomes.RAST.CDS.1645.
- D-Fructose 1-phosphate <=> Dihydroxyacetone phosphate + D-Glyceraldehyde in the cytosol. D Fructose 1 phosphate D glyceraldehyde 3 phosphate lyase (EC 4.1.2.13), encoded by Photobacterium_phosphoreum_S48_bc43__testmultiplegenomes.RAST.CDS.3051.
- L Sorbose + nprsphis <=> srbL1p + phis in the cytosol. Protein Npai phosphohistidine sugar Npai phosphotransferase (EC 2.7.1.69), encoded by Photobacterium_phosphoreum_S48_bc43__testmultiplegenomes.RAST.CDS.2724 or Photobacterium_phosphoreum_S48_bc43__testmultiplegenomes.RAST.CDS.2723 or Photobacterium_phosphoreum_S48_bc43__testmultiplegenomes.RAST.CDS.2725.

Genes: Photobacterium_phosphoreum_S48_bc43__testmultiplegenomes.RAST.CDS.2707, Photobacterium_phosphoreum_S48_bc43__testmultiplegenomes.RAST.CDS.2711, Photobacterium_phosphoreum_S48_bc43__testmultiplegenomes.RAST.CDS.3878, Photobacterium_phosphoreum_S48_bc43__testmultiplegenomes.RAST.CDS.3879, Photobacterium_phosphoreum_S48_bc43__testmultiplegenomes.RAST.CDS.2706, Photobacterium_phosphoreum_S48_bc43__testmultiplegenomes.RAST.CDS.1645, Photobacterium_phosphoreum_S48_bc43__testmultiplegenomes.RAST.CDS.3051, Photobacterium_phosphoreum_S48_bc43__testmultiplegenomes.RAST.CDS.2710, Photobacterium_phosphoreum_S48_bc43__testmultiplegenomes.RAST.CDS.2709, Photobacterium_phosphoreum_S48_bc43__testmultiplegenomes.RAST.CDS.2724, Photobacterium_phosphoreum_S48_bc43__testmultiplegenomes.RAST.CDS.2723, Photobacterium_phosphoreum_S48_bc43__testmultiplegenomes.RAST.CDS.2725